L-cysteine biosynthesis in Ewingella americana

Class: Amino-acid biosynthesis. Proteins placed by automatic annotation (unreviewed entries).

Sub-pathway: L-cysteine from L-serine
Step 1 of 2: serine O-acetyltransferase (EC 2.3.1.30). Genes: EAH77_21110 (A0A502G6Q7)
  L-serine + acetyl-CoA = O-acetyl-L-serine + CoA [RHEA:24560]
Step 2 of 2: cysteine synthase (EC 2.5.1.47). Genes: cysM (EAH77_06875, A0A502GP49), cysK (EAH77_06905, A0A502GPE7)
  O-acetyl-L-serine + hydrogen sulfide = L-cysteine + acetate [RHEA:14829]
